One subsystem of Gut microbiome atlas model msp_1460, a genome-scale metabolic model of Clostridia bacterium CIM:MAG 611 (metagenomic species pangenome msp_1460): 7 reactions.
The model file names no subsystems; reactions are grouped by the subsystem or pathway that their identifiers have in BiGG, VMH, KEGG or MetaCyc, so a group may be only a fragment of its pathway.

reaction | equation | compartment | EC | gene rule | PMID
2-Acetolactate pyruvate-lyase (carboxylating) | 2 Pyruvate + H+ → CO2 + ALCTT | cytosol | 2.2.1.6, 4.1.3.18 | - | -
(R)-Pantoate:NADP+ 2-oxidoreductase | NADPH + H+ + 2-Dehydropantoate → NADP + Pantoate | cytosol | 1.1.1.169 | - | -
N-[(R)-4'-Phosphopantothenoyl]-L-cysteine carboxy-lyase | H+ + (R)-4'-Phosphopantothenoyl-L-cysteine → CO2 + Phosphopantetheine | cytosol | 4.1.1.36 | - | -
ATP:pantetheine-4'-phosphate adenylyltransferase | ATP + Phosphopantetheine ⇌ PPi + Dephospho-CoA | cytosol | 2.7.7.3 | - | -
ATP:dephospho-CoA 3'-phosphotransferase | ATP + Dephospho-CoA → ADP + CoA | cytosol | 2.7.1.24 | - | -
CoA:apo-[acyl-carrier-protein] pantetheinephosphotransferase | CoA + apo-ACP → Adenosine 3-5-bisphosphate + ACP | cytosol | 2.7.8.7 | - | -
ATP:pantothenate 4'-phosphotransferase | ATP + PAN → ADP + 4-phosphopantothenate | cytosol | 2.7.1.33 | - | -

Subsystem: Pantothenate and CoA biosynthesis